Organism: Christiangramia sabulilitoris. Proteins placed by automatic annotation (unreviewed entries).

Sub-pathway: thiamine diphosphate from thiamine phosphate
Step 1 of 1: thiamine-phosphate kinase (EC 2.7.4.16). Genes: thiL (FGM01_04945, A0A550I8C6)
  thiamine phosphate + ATP = thiamine diphosphate + ADP [RHEA:15913]

Pathway: thiamine diphosphate biosynthesis (cofactor biosynthesis) in Christiangramia sabulilitoris.
